FMN biosynthesis in Streptococcus henryi

Class: Cofactor biosynthesis. Proteins placed by automatic annotation (unreviewed entries).

Sub-pathway: FMN from riboflavin (ATP route)
Step 1 of 1: riboflavin kinase (EC 2.7.1.26); FAD synthase (EC 2.7.7.2). Genes: SAMN02910293_01822 (A0A1G6CVJ2)
  riboflavin + ATP = FMN + ADP + H(+) [RHEA:14357]
  FMN + ATP + H(+) = FAD + diphosphate [RHEA:17237]
